7,8-dihydroneopterin triphosphate biosynthesis in Candidatus Burkholderia verschuerenii

Class: Cofactor biosynthesis. Proteins placed by automatic annotation (unreviewed entries).

Sub-pathway: 7,8-dihydroneopterin triphosphate from GTP
Step 1 of 1: GTP cyclohydrolase I (EC 3.5.4.16). Genes: folE2 (BVER_01137c, A0A0L0MAE2), folE2 (BVER_01213, A0A0L0MBH0), folE (BVER_04502c, A0A0L0MC66)
  GTP + H2O = 7,8-dihydroneopterin 3'-triphosphate + formate + H(+) [RHEA:17473]
